Lipoprotein biosynthesis (diacylglyceryl transfer) in Xylanibacter ruminicola 23

Class: Protein modification. Proteins placed by automatic annotation (unreviewed entries).

Member: phosphatidylglycerol--prolipoprotein diacylglyceryl transferase (EC 2.5.1.145). Genes: lgt (PRU_2503, D5EWM5)
  L-cysteinyl-[prolipoprotein] + a 1,2-diacyl-sn-glycero-3-phospho-(1'-sn-glycerol) = an S-1,2-diacyl-sn-glyceryl-L-cysteinyl-[prolipoprotein] + sn-glycerol 1-phosphate + H(+) [RHEA:56712]
